CMP-3-deoxy-D-manno-octulosonate biosynthesis in Flexibacter flexilis DSM 6793

Class: Nucleotide-sugar biosynthesis. Proteins placed by automatic annotation (unreviewed entries).

Sub-pathway: CMP-3-deoxy-D-manno-octulosonate from 3-deoxy-D-manno-octulosonate and CTP
Step 1 of 1: 3-deoxy-manno-octulosonate cytidylyltransferase (EC 2.7.7.38). Genes: kdsB (SAMN05421780_10550, A0A1I1IPR4)
  3-deoxy-alpha-D-manno-oct-2-ulosonate + CTP = CMP-3-deoxy-beta-D-manno-octulosonate + diphosphate [RHEA:23448]
